Glycerophospholipid metabolism in Synergistes sp 3 1 syn1
Subsystem of AGORA2 Synergistes sp 3 1 syn1, a genome-scale metabolic model of Synergistes sp 3 1 syn1, version 2.01. It holds 121 reactions and 17 genes.

reaction | equation | compartment | EC | gene rule | PMID
AIHPDCOATA: 14-methyl-hexa-decanoyl-ACP[acyl-carrier-protein] transferase | 14-methyl-hexa-decanoyl-ACP + CoA <=> acyl carrier protein + fa12coa,Anteiso-C17:0 CoA Anteisoheptadecanoyl-CoA | cytosol | 2.3.1.180 | HMPREF1006_RS08800 or HMPREF1006_RS07935 | -
2MBCOATA: 2-methylbutanoyl-CoA[acyl-carrier-protein] transferase | 2-methylbutanoyl-CoA(4-) + acyl carrier protein <=> 2-methylbutanoyl-ACP,2-methylbutyryl-ACP + CoA | cytosol | 2.3.1.180 | HMPREF1006_RS07935 or HMPREF1006_RS08800 | -
AIPDCOATA: 12-methyl-tetra-decanoyl-ACP[acyl-carrier-protein] transferase | 12-methyl-tetra-decanoyl-ACP + CoA <=> acyl carrier protein + fa4coa,Anteiso-C15:0 CoA Anteisopentadecanoyl-CoA | cytosol | 2.3.1.180 | HMPREF1006_RS08800 or HMPREF1006_RS07935 | -
IBCOATA: 2-methylpropionyl-CoA[acyl-carrier-protein] transferase | acyl carrier protein + isobutyryl-CoA(4-) <=> 2-methylpropionyl-ACP,isobutyryl-ACP + CoA | cytosol | 2.3.1.180 | HMPREF1006_RS08800 or HMPREF1006_RS07935 | -
IHDCOATA: 14-methyl-pentadecanoyl-ACP[acyl-carrier-protein] transferase | 14-methyl-pentadecanoyl-ACP + CoA <=> acyl carrier protein + fa6coa,Iso-C16:0 CoA Isohexadecanoyl-CoA | cytosol | 2.3.1.180 | HMPREF1006_RS08800 or HMPREF1006_RS07935 | -
IHPDCOATA: 15-methyl-hexa-decanoyl-ACP[acyl-carrier-protein] transferase | 15-methyl-hexa-decanoyl-ACP + CoA <=> acyl carrier protein + fa11coa, Iso-C17:0 CoA Isoheptadecanoyl-CoA | cytosol | 2.3.1.180 | HMPREF1006_RS07935 or HMPREF1006_RS08800 | -
IPDCOATA: 13-methyl-tetra-decanoyl-ACP[acyl-carrier-protein] transferase | 13-methyl-tetra-decanoyl-ACP + CoA <=> acyl carrier protein + fa3coa,Iso-C15:0 CoA Isopentadecanoyl-CoA | cytosol | 2.3.1.180 | HMPREF1006_RS07935 or HMPREF1006_RS08800 | -
ITDCOATA: 12-methyl-tridecanoyl-ACP[acyl-carrier-protein] transferase | 12-methyl-tridecanoyl-ACP + CoA <=> acyl carrier protein + fa1coa,Iso-C14:0 CoA Isotetradecanoyl-CoA | cytosol | 2.3.1.180 | HMPREF1006_RS08800 or HMPREF1006_RS07935 | -
IVCOATA: 3-methylbutanoyl-CoA[acyl-carrier-protein] transferase | acyl carrier protein + Isovaleryl-CoA <=> 3-methylbutanoyl-ACP,isovaleryl-ACP + CoA | cytosol | 2.3.1.180 | HMPREF1006_RS08800 or HMPREF1006_RS07935 | -
PMTCOATA: hexadecanoyl-ACP[acyl-carrier-protein] transferase | CoA + Palmitoyl-ACP (n-C16:0ACP) <=> acyl carrier protein + Palmitoyl-CoA (n-C16:0CoA) | cytosol | 2.3.1.180 | HMPREF1006_RS07935 or HMPREF1006_RS08800 | -
STCOATA: stearyl-ACP[acyl-carrier-protein] transferase | CoA + Octadecanoyl-ACP (n-C18:0ACP) <=> acyl carrier protein + Stearoyl-CoA (n-C18:0CoA) | cytosol | 2.3.1.180 | HMPREF1006_RS08800 or HMPREF1006_RS07935 | -
TDCOATA: tetradecanoyl-ACP[acyl-carrier-protein] transferase | CoA + Myristoyl-ACP (n-C14:0ACP) <=> acyl carrier protein + Tetradecanoyl-CoA (n-C14:0CoA) | cytosol | 2.3.1.180 | HMPREF1006_RS07935 or HMPREF1006_RS08800 | -
ACOAAGPAT140: myristoyl-1-acylglycerol-3-phosphate O-acyltransferase | 1-tetradecanoyl-sn-glycerol 3-phosphate + Tetradecanoyl-CoA (n-C14:0CoA) => CoA + 1,2-ditetradecanoyl-sn-glycerol 3-phosphate | cytosol | 2.3.1.51 | HMPREF1006_RS03510 | -
DASYN140: CDP-diacylglycerol synthetase (n-C14:0) | CTP + H+ + 1,2-ditetradecanoyl-sn-glycerol 3-phosphate => CDP-1,2-ditetradecanoylglycerol + Diphosphate | cytosol | 2.7.7.41 | HMPREF1006_RS10025 | -
PGSA140: Phosphatidylglycerol synthase (n-C14:0) | CDP-1,2-ditetradecanoylglycerol + Glycerol 3-phosphate => CMP + H+ + Phosphatidylglycerophosphate (ditetradecanoyl, n-C14:0) | cytosol | 2.7.8.5 | HMPREF1006_RS12490 | -
PGPP140: phosphatidylglycerol phosphate phosphatase (n-C14:0) | H2O + Phosphatidylglycerophosphate (ditetradecanoyl, n-C14:0) => Phosphatidylglycerol (ditetradecanoyl, n-C14:0) + phosphate | cytosol | 3.1.3.27 | HMPREF1006_RS07640 | -
CLPNS140: myristoyl-cardiolipin synthase | 2 Phosphatidylglycerol (ditetradecanoyl, n-C14:0) <=> cardiolipin (tetratetradecanoyl, n-C14:0) + Glycerol | cytosol | 2.7.8.- | HMPREF1006_RS03125 | -
CLPNS160: palmitoyl-cardiolipin synthase | 2 Phosphatidylglycerol (dihexadecanoyl, n-C16:0) <=> cardiolipin (tetrahexadecanoyl, n-C16:0) + Glycerol | cytosol | 2.7.8.- | HMPREF1006_RS03125 | -
CLPNS180: stearoyl-cardiolipin synthase | 2 Phosphatidylglycerol (dioctadecanoyl, n-C18:0) <=> cardiolipin (tetraoctadecanoyl, n-C18:0) + Glycerol | cytosol | 2.7.8.- | HMPREF1006_RS03125 | -
CLPNSAI15: anteisopentadecanoyl-cardiolipin synthase | 2 Phosphatidylglycerol (12-methyl-tetradecanoyl, anteiso-C15) <=> cardiolipin (12-methyl-tetradecanoyl, anteiso-C15) + Glycerol | cytosol | 2.7.8.- | HMPREF1006_RS03125 | -
CLPNSAI17: anteisoheptadecanoyl-cardiolipin synthase | 2 Phosphatidylglycerol (14-methyl-hexadecanoyl, anteiso-C17) <=> cardiolipin (14-methyl-hexadecanoyl, anteiso-C17) + Glycerol | cytosol | 2.7.8.- | HMPREF1006_RS03125 | -
CLPNSI14: isotetradecanoyl-cardiolipin synthase | 2 Phosphatidylglycerol (12-methyltridecanoyl, iso-C14) <=> cardiolipin (12-methyl-tridecanoyl, iso-C14) + Glycerol | cytosol | 2.7.8.- | HMPREF1006_RS03125 | -
CLPNSI15: isopentadecanoyl-cardiolipin synthase | 2 Phosphatidylglycerol (13-methyltetradecanoyl, iso-C15) <=> cardiolipin (13-methyl-tetradecanoyl, iso-C15) + Glycerol | cytosol | 2.7.8.- | HMPREF1006_RS03125 | -
CLPNSI16: isohexadecanoyl-cardiolipin synthase | 2 Phosphatidylglycerol (14-methylpentadecanoyl, iso-C16) <=> cardiolipin (14-methyl-pentadecanoyl, iso-C16) + Glycerol | cytosol | 2.7.8.- | HMPREF1006_RS03125 | -
CLPNSI17: isoheptadecanoyl-cardiolipin synthase | 2 Phosphatidylglycerol (15-methyl-hexadecanoyl, iso-C17) <=> cardiolipin (15-methyl-hexadecanoyl, iso-C17) + Glycerol | cytosol | 2.7.8.- | HMPREF1006_RS03125 | -
GLYCDx: Glycerol dehydrogenase | Glycerol + NAD+ => glycerone + H+ + NADH | cytosol | 1.1.1.6 | HMPREF1006_RS00450 or HMPREF1006_RS07025 | -
DHAK: dihydroxyacetone kinase | ATP + glycerone => ADP + Dihydroxyacetone phosphate + H+ | cytosol | 2.7.1.29 | HMPREF1006_RS14020 | -
ALKP: Alkaline Phosphatase | Dihydroxyacetone phosphate + H2O => glycerone + phosphate | cytosol | 3.1.3.1 | HMPREF1006_RS12415 | -
G3PD1: Glycerol-3-Phosphate Dehydrogenase (NAD) | Glycerol 3-phosphate + NAD+ <=> Dihydroxyacetone phosphate + H+ + NADH | cytosol | 1.1.1.94 | HMPREF1006_RS08280 | -
GLYK: Glycerol Kinase | ATP + Glycerol => ADP + Glycerol 3-phosphate + H+ | cytosol | 2.7.1.30 | HMPREF1006_RS12485 | -
G3PAT120: glycerol-3-phosphate acyltransferase (C12:0) | Dodecanoyl-ACP (n-C12:0ACP) + Glycerol 3-phosphate => 1-acyl-sn-glycerol 3-phosphate(2-) + acyl carrier protein | cytosol | 2.3.1.15 | HMPREF1006_RS08785 and HMPREF1006_RS12495 | -
AGPAT120: 1-tetradecanoyl-sn-glycerol 3-phosphate O-acyltransferase (n-C12:0) | 1-acyl-sn-glycerol 3-phosphate(2-) + Dodecanoyl-ACP (n-C12:0ACP) => acyl carrier protein + 1,2-didodecanoyl-sn-glycerol 3-phosphate | cytosol | 2.3.1.51 | HMPREF1006_RS03510 | -
DASYN120: CDP-diacylglycerol synthetase (n-C12:0) | CTP + H+ + 1,2-didodecanoyl-sn-glycerol 3-phosphate => CDP-1,2-didodecanoylglycerol + Diphosphate | cytosol | 2.7.7.41 | HMPREF1006_RS10025 | -
PGSA120: Phosphatidylglycerol synthase (n-C12:0) | CDP-1,2-didodecanoylglycerol + Glycerol 3-phosphate => CMP + H+ + Phosphatidylglycerophosphate (didodecanoyl, n-C12:0) | cytosol | 2.7.8.5 | HMPREF1006_RS12490 | -
PGPP120: phosphatidylglycerol phosphate phosphatase (n-C14:0) | H2O + Phosphatidylglycerophosphate (didodecanoyl, n-C12:0) => Phosphatidylglycerol (didodecanoyl, n-C12:0) + phosphate | cytosol | 3.1.3.27 | HMPREF1006_RS07640 | -
PSSA120: Phosphatidylserine syntase (n-C12:0) | CDP-1,2-didodecanoylglycerol + L-serine => CMP + H+ + phosphatidylserine (didodecanoyl, n-C12:0) | cytosol | 2.7.8.8 | HMPREF1006_RS08240 | -
PSD120: Phosphatidylserine decarboxylase (n-C12:0) | H+ + phosphatidylserine (didodecanoyl, n-C12:0) => CO2 + phosphatidylethanolamine (didodecanoyl, n-C12:0) | cytosol | 4.1.1.65 | HMPREF1006_RS08235 | -
G3PAT140: glycerol-3-phosphate acyltransferase (C14:0) | Glycerol 3-phosphate + Myristoyl-ACP (n-C14:0ACP) => 1-tetradecanoyl-sn-glycerol 3-phosphate + acyl carrier protein | cytosol | 2.3.1.15 | HMPREF1006_RS12495 and HMPREF1006_RS08785 | -
AGPAT140: 1-tetradecanoyl-sn-glycerol 3-phosphate O-acyltransferase (n-C14:0) | 1-tetradecanoyl-sn-glycerol 3-phosphate + Myristoyl-ACP (n-C14:0ACP) => acyl carrier protein + 1,2-ditetradecanoyl-sn-glycerol 3-phosphate | cytosol | 2.3.1.51 | HMPREF1006_RS03510 | -
G3PAT141: glycerol-3-phosphate acyltransferase (C14:1) | Glycerol 3-phosphate + cis-tetradec-7-enoyl-[acyl-carrier protein] (n-C14:1) => 1-tetradec-7-enoyl-sn-glycerol 3-phosphate + acyl carrier protein | cytosol | 2.3.1.15 | HMPREF1006_RS12495 and HMPREF1006_RS08785 | -
AGPAT141: 1-tetradec-7-enoyl-sn-glycerol 3-phosphate O-acyltransferase (n-C14:1) | 1-tetradec-7-enoyl-sn-glycerol 3-phosphate + cis-tetradec-7-enoyl-[acyl-carrier protein] (n-C14:1) => acyl carrier protein + 1,2-ditetradec-7-enoyl-sn-glycerol 3-phosphate | cytosol | 2.3.1.51 | HMPREF1006_RS03510 | -
DASYN141: CDP-diacylglycerol synthetase (n-C14:1) | CTP + H+ + 1,2-ditetradec-7-enoyl-sn-glycerol 3-phosphate => CDP-1,2-ditetradec-7-enoylglycerol + Diphosphate | cytosol | 2.7.7.41 | HMPREF1006_RS10025 | -
PGSA141: Phosphatidylglycerol synthase (n-C14:1) | CDP-1,2-ditetradec-7-enoylglycerol + Glycerol 3-phosphate => CMP + H+ + Phosphatidylglycerophosphate (ditetradec-7-enoyl, n-C14:1) | cytosol | 2.7.8.5 | HMPREF1006_RS12490 | -
PGPP141: phosphatidylglycerol phosphate phosphatase (n-C14:1) | H2O + Phosphatidylglycerophosphate (ditetradec-7-enoyl, n-C14:1) => Phosphatidylglycerol (ditetradec-7-enoyl, n-C14:1) + phosphate | cytosol | 3.1.3.27 | HMPREF1006_RS07640 | -
PSSA141: Phosphatidylserine syntase (n-C14:1) | CDP-1,2-ditetradec-7-enoylglycerol + L-serine => CMP + H+ + phosphatidylserine (ditetradec-7-enoyl, n-C14:1) | cytosol | 2.7.8.8 | HMPREF1006_RS08240 | -
PSD141: Phosphatidylserine decarboxylase (n-C14:1) | H+ + phosphatidylserine (ditetradec-7-enoyl, n-C14:1) => CO2 + phosphatidylethanolamine (ditetradec-7-enoyl, n-C14:1) | cytosol | 4.1.1.65 | HMPREF1006_RS08235 | -
G3PAT160: glycerol-3-phosphate acyltransferase (C16:0) | Glycerol 3-phosphate + Palmitoyl-ACP (n-C16:0ACP) => 1-hexadecanoyl-sn-glycerol 3-phosphate + acyl carrier protein | cytosol | 2.3.1.15 | HMPREF1006_RS12495 and HMPREF1006_RS08785 | -
ACOAAGPAT160: palmitoyl-1-acylglycerol-3-phosphate O-acyltransferase | 1-hexadecanoyl-sn-glycerol 3-phosphate + Palmitoyl-CoA (n-C16:0CoA) => CoA + 1,2-dihexadecanoyl-sn-glycerol 3-phosphate | cytosol | 2.3.1.51 | HMPREF1006_RS03510 | -
DASYN160: CDP-diacylglycerol synthetase (n-C16:0) | CTP + H+ + 1,2-dihexadecanoyl-sn-glycerol 3-phosphate => CDP-1,2-dihexadecanoylglycerol + Diphosphate | cytosol | 2.7.7.41 | HMPREF1006_RS10025 | -
PGSA160: Phosphatidylglycerol synthase (n-C16:0) | CDP-1,2-dihexadecanoylglycerol + Glycerol 3-phosphate => CMP + H+ + Phosphatidylglycerophosphate (dihexadecanoyl, n-C16:0) | cytosol | 2.7.8.5 | HMPREF1006_RS12490 | -
PGPP160: phosphatidylglycerol phosphate phosphatase (n-C16:0) | H2O + Phosphatidylglycerophosphate (dihexadecanoyl, n-C16:0) => Phosphatidylglycerol (dihexadecanoyl, n-C16:0) + phosphate | cytosol | 3.1.3.27 | HMPREF1006_RS07640 | -
PSSA160: Phosphatidylserine syntase (n-C16:0) | CDP-1,2-dihexadecanoylglycerol + L-serine => CMP + H+ + phosphatidylserine (dihexadecanoyl, n-C16:0) | cytosol | 2.7.8.8 | HMPREF1006_RS08240 | -
PSD160: Phosphatidylserine decarboxylase (n-C16:0) | H+ + phosphatidylserine (dihexadecanoyl, n-C16:0) => CO2 + phosphatidylethanolamine (dihexadecanoyl, n-C16:0) | cytosol | 4.1.1.65 | HMPREF1006_RS08235 | -
AGPAT160: 1-hexadecanoyl-sn-glycerol 3-phosphate O-acyltransferase (n-C16:0) | 1-hexadecanoyl-sn-glycerol 3-phosphate + Palmitoyl-ACP (n-C16:0ACP) => acyl carrier protein + 1,2-dihexadecanoyl-sn-glycerol 3-phosphate | cytosol | 2.3.1.51 | HMPREF1006_RS03510 | -
G3PAT161: glycerol-3-phosphate acyltransferase (C16:1) | Glycerol 3-phosphate + cis-hexadec-9-enoyl-[acyl-carrier protein] (n-C16:1) => 1-hexadec-9-enoyl-sn-glycerol 3-phosphate + acyl carrier protein | cytosol | 2.3.1.15 | HMPREF1006_RS08785 and HMPREF1006_RS12495 | -
AGPAT161: 1-hexadec-7-enoyl-sn-glycerol 3-phosphate O-acyltransferase (n-C16:1) | 1-hexadec-9-enoyl-sn-glycerol 3-phosphate + cis-hexadec-9-enoyl-[acyl-carrier protein] (n-C16:1) => acyl carrier protein + 1,2-dihexadec-9-enoyl-sn-glycerol 3-phosphate | cytosol | 2.3.1.51 | HMPREF1006_RS03510 | -
DASYN161: CDP-diacylglycerol synthetase (n-C16:1) | CTP + H+ + 1,2-dihexadec-9-enoyl-sn-glycerol 3-phosphate => CDP-1,2-dihexadec-9-enoylglycerol + Diphosphate | cytosol | 2.7.7.41 | HMPREF1006_RS10025 | -
PGSA161: Phosphatidylglycerol synthase (n-C16:1) | CDP-1,2-dihexadec-9-enoylglycerol + Glycerol 3-phosphate => CMP + H+ + Phosphatidylglycerophosphate (dihexadec-9-enoyl, n-C16:1) | cytosol | 2.7.8.5 | HMPREF1006_RS12490 | -
PGPP161: phosphatidylglycerol phosphate phosphatase (n-C16:1) | H2O + Phosphatidylglycerophosphate (dihexadec-9-enoyl, n-C16:1) => Phosphatidylglycerol (dihexadec-9-enoyl, n-C16:1) + phosphate | cytosol | 3.1.3.27 | HMPREF1006_RS07640 | -
PSSA161: Phosphatidylserine syntase (n-C16:1) | CDP-1,2-dihexadec-9-enoylglycerol + L-serine => CMP + H+ + phosphatidylserine (dihexadec-9-enoyl, n-C16:1) | cytosol | 2.7.8.8 | HMPREF1006_RS08240 | -
PSD161: Phosphatidylserine decarboxylase (n-C16:1) | H+ + phosphatidylserine (dihexadec-9-enoyl, n-C16:1) => CO2 + phosphatidylethanolamine (dihexadec-9enoyl, n-C16:1) | cytosol | 4.1.1.65 | HMPREF1006_RS08235 | -
G3PAT180: glycerol-3-phosphate acyltransferase (C18:0) | Glycerol 3-phosphate + Octadecanoyl-ACP (n-C18:0ACP) => 1-octadecanoyl-sn-glycerol 3-phosphate + acyl carrier protein | cytosol | 2.3.1.15 | HMPREF1006_RS08785 and HMPREF1006_RS12495 | -
ACOAAGPAT180: stearoyl-1-acylglycerol-3-phosphate O-acyltransferase | 1-octadecanoyl-sn-glycerol 3-phosphate + Stearoyl-CoA (n-C18:0CoA) => CoA + 1,2-dioctadecanoyl-sn-glycerol 3-phosphate | cytosol | 2.3.1.51 | HMPREF1006_RS03510 | -
DASYN180: CDP-diacylglycerol synthetase (n-C18:0) | CTP + H+ + 1,2-dioctadecanoyl-sn-glycerol 3-phosphate => CDP-1,2-dioctadecanoylglycerol + Diphosphate | cytosol | 2.7.7.41 | HMPREF1006_RS10025 | -
PGSA180: Phosphatidylglycerol synthase (n-C18:0) | CDP-1,2-dioctadecanoylglycerol + Glycerol 3-phosphate => CMP + H+ + Phosphatidylglycerophosphate (dioctadecanoyl, n-C18:0) | cytosol | 2.7.8.5 | HMPREF1006_RS12490 | -
PGPP180: phosphatidylglycerol phosphate phosphatase (n-C18:0) | H2O + Phosphatidylglycerophosphate (dioctadecanoyl, n-C18:0) => Phosphatidylglycerol (dioctadecanoyl, n-C18:0) + phosphate | cytosol | 3.1.3.27 | HMPREF1006_RS07640 | -
PSSA180: Phosphatidylserine syntase (n-C18:0) | CDP-1,2-dioctadecanoylglycerol + L-serine => CMP + H+ + phosphatidylserine (dioctadecanoyl, n-C18:0) | cytosol | 2.7.8.8 | HMPREF1006_RS08240 | -
PSD180: Phosphatidylserine decarboxylase (n-C18:0) | H+ + phosphatidylserine (dioctadecanoyl, n-C18:0) => CO2 + phosphatidylethanolamine (dioctadecanoyl, n-C18:0) | cytosol | 4.1.1.65 | HMPREF1006_RS08235 | -
AGPAT180: 1-octadecanoyl-sn-glycerol 3-phosphate O-acyltransferase (n-C18:0) | 1-octadecanoyl-sn-glycerol 3-phosphate + Octadecanoyl-ACP (n-C18:0ACP) => acyl carrier protein + 1,2-dioctadecanoyl-sn-glycerol 3-phosphate | cytosol | 2.3.1.51 | HMPREF1006_RS03510 | -
G3PAT181: glycerol-3-phosphate acyltransferase (C18:1) | Glycerol 3-phosphate + cis-octadec-11-enoyl-[acyl-carrier protein] (n-C18:1) => 1-octadec-11-enoyl-sn-glycerol 3-phosphate + acyl carrier protein | cytosol | 2.3.1.15 | HMPREF1006_RS08785 and HMPREF1006_RS12495 | -
AGPAT181: 1-octadec-7-enoyl-sn-glycerol 3-phosphate O-acyltransferase (n-C18:1) | 1-octadec-11-enoyl-sn-glycerol 3-phosphate + cis-octadec-11-enoyl-[acyl-carrier protein] (n-C18:1) => acyl carrier protein + 1,2-dioctadec-11-enoyl-sn-glycerol 3-phosphate | cytosol | 2.3.1.51 | HMPREF1006_RS03510 | -
DASYN181: CDP-diacylglycerol synthetase (n-C18:1) | CTP + H+ + 1,2-dioctadec-11-enoyl-sn-glycerol 3-phosphate => CDP-1,2-dioctadec-11-enoylglycerol + Diphosphate | cytosol | 2.7.7.41 | HMPREF1006_RS10025 | -
PGSA181: Phosphatidylglycerol synthase (n-C18:1) | CDP-1,2-dioctadec-11-enoylglycerol + Glycerol 3-phosphate => CMP + H+ + Phosphatidylglycerophosphate (dioctadec-11-enoyl, n-C18:1) | cytosol | 2.7.8.5 | HMPREF1006_RS12490 | -
PGPP181: phosphatidylglycerol phosphate phosphatase (n-C18:1) | H2O + Phosphatidylglycerophosphate (dioctadec-11-enoyl, n-C18:1) => Phosphatidylglycerol (dioctadec-11-enoyl, n-C18:1) + phosphate | cytosol | 3.1.3.27 | HMPREF1006_RS07640 | -
PSSA181: Phosphatidylserine syntase (n-C18:1) | CDP-1,2-dioctadec-11-enoylglycerol + L-serine => CMP + H+ + phosphatidylserine (dioctadec-11-enoyl, n-C18:1) | cytosol | 2.7.8.8 | HMPREF1006_RS08240 | -
PSD181: Phosphatidylserine decarboxylase (n-C18:1) | H+ + phosphatidylserine (dioctadec-11-enoyl, n-C18:1) => CO2 + phosphatidylethanolamine (dioctadec-11-enoyl, n-C18:1) | cytosol | 4.1.1.65 | HMPREF1006_RS08235 | -
G3PATAI15: anteisopentadecanoyl-glycerol-3-phosphate O-acyltransferase | fa4coa,Anteiso-C15:0 CoA Anteisopentadecanoyl-CoA + Glycerol 3-phosphate + H+ => 1-anteisopentadecanoyl-sn-glycerol 3-phosphate (12-methyl-tetradecanoyl, anteiso-C15) + CoA | cytosol | 2.3.1.15 | HMPREF1006_RS08785 and HMPREF1006_RS12495 | -
ACOAAGPATAI15: anteisopentadecanoyl-1-acylglycerol-3-phosphate O-acyltransferase | 1-anteisopentadecanoyl-sn-glycerol 3-phosphate (12-methyl-tetradecanoyl, anteiso-C15) + fa4coa,Anteiso-C15:0 CoA Anteisopentadecanoyl-CoA => CoA + H+ + 1,2-dianteisopentadecanoyl-sn-glycerol 3-phosphate (12-methyl-tetradecanoyl, anteiso-C15) | cytosol | 2.3.1.51 | HMPREF1006_RS03510 | -
DASYNAI15: anteisopentadecanoyl-phosphatidate cytidylyltransferase | CTP + H+ + 1,2-dianteisopentadecanoyl-sn-glycerol 3-phosphate (12-methyl-tetradecanoyl, anteiso-C15) => CDP-1,2-dianteisopentadecanoylglycerol (12-methyl-tetradecanoyl, anteiso-C15) + Diphosphate | cytosol | 2.7.7.41 | HMPREF1006_RS10025 | -
PGSAAI15: anteisopentadecanoyl-CDPdiacylglycerolsn-glycerol-3-phosphate 3-phosphatidyltransferase | CDP-1,2-dianteisopentadecanoylglycerol (12-methyl-tetradecanoyl, anteiso-C15) + Glycerol 3-phosphate => CMP + H+ + Phosphatidylglycerophosphate (12-methyl-tetradecanoyl, anteiso-C15) | cytosol | 2.7.8.5 | HMPREF1006_RS12490 | -
PGPPAI15: anteisopentadecanoyl-Phosphatidylglycerophosphate phosphohydrolase | H2O + Phosphatidylglycerophosphate (12-methyl-tetradecanoyl, anteiso-C15) => Phosphatidylglycerol (12-methyl-tetradecanoyl, anteiso-C15) + phosphate | cytosol | 3.1.3.27 | HMPREF1006_RS07640 | -
PSSAAI15: anteisopentadecanoyl-CDPdiacylglycerol-serine O-phosphatidyltransferase | CDP-1,2-dianteisopentadecanoylglycerol (12-methyl-tetradecanoyl, anteiso-C15) + L-serine => CMP + H+ + Phosphatidylserine (12-methyl-tetradecanoyl, anteiso-C15) | cytosol | 2.7.8.8 | HMPREF1006_RS08240 | -
PSDAI15: anteisopentadecanoyl-phosphatidylserine decarboxylase | H+ + Phosphatidylserine (12-methyl-tetradecanoyl, anteiso-C15) => CO2 + Phosphatidylethanolamine (12-methyl-tetradecanoyl, anteiso-C15) | cytosol | 4.1.1.65 | HMPREF1006_RS08235 | -
G3PATAI17: anteisoheptadecanoyl-glycerol-3-phosphate O-acyltransferase | fa12coa,Anteiso-C17:0 CoA Anteisoheptadecanoyl-CoA + Glycerol 3-phosphate => 1-anteisoheptadecanoyl-sn-glycerol 3-phosphate (14-methyl-hexadecanoyl, anteiso-C17) + CoA | cytosol | 2.3.1.15 | HMPREF1006_RS08785 and HMPREF1006_RS12495 | -
ACOAAGPATAI17: anteisoheptadecanoyl-1-acylglycerol-3-phosphate O-acyltransferase | 1-anteisoheptadecanoyl-sn-glycerol 3-phosphate (14-methyl-hexadecanoyl, anteiso-C17) + fa12coa,Anteiso-C17:0 CoA Anteisoheptadecanoyl-CoA => CoA + 1,2-dianteisoheptadecanoyl-sn-glycerol 3-phosphate (14-methyl-hexadecanoyl, anteiso-C17) | cytosol | 2.3.1.51 | HMPREF1006_RS03510 | -
DASYNAI17: anteisoheptadecanoyl-phosphatidate cytidylyltransferase | CTP + H+ + 1,2-dianteisoheptadecanoyl-sn-glycerol 3-phosphate (14-methyl-hexadecanoyl, anteiso-C17) => CDP-1,2-dianteisoheptadecanoylglycerol (14-methyl-hexadecanoyl, anteiso-C17) + Diphosphate | cytosol | 2.7.7.41 | HMPREF1006_RS10025 | -
PGSAAI17: anteisoheptadecanoyl-CDPdiacylglycerolsn-glycerol-3-phosphate 3-phosphatidyltransferase | CDP-1,2-dianteisoheptadecanoylglycerol (14-methyl-hexadecanoyl, anteiso-C17) + Glycerol 3-phosphate => CMP + H+ + Phosphatidylglycerophosphate (14-methyl-hexadecanoyl, anteiso-C17) | cytosol | 2.7.8.5 | HMPREF1006_RS12490 | -
PGPPAI17: anteisoheptadecanoyl-Phosphatidylglycerophosphate phosphohydrolase | H2O + Phosphatidylglycerophosphate (14-methyl-hexadecanoyl, anteiso-C17) => Phosphatidylglycerol (14-methyl-hexadecanoyl, anteiso-C17) + phosphate | cytosol | 3.1.3.27 | HMPREF1006_RS07640 | -
PSSAAI17: anteisoheptadecanoyl-CDPdiacylglycerol-serine O-phosphatidyltransferase | CDP-1,2-dianteisoheptadecanoylglycerol (14-methyl-hexadecanoyl, anteiso-C17) + L-serine => CMP + H+ + Phosphatidylserine (14-methyl-hexadecanoyl, anteiso-C17) | cytosol | 2.7.8.8 | HMPREF1006_RS08240 | -
PSDAI17: anteisoheptadecanoyl-phosphatidylserine decarboxylase | H+ + Phosphatidylserine (14-methyl-hexadecanoyl, anteiso-C17) => CO2 + Phosphatidylethanolamine (14-methyl-hexadecanoyl, anteiso-C17) | cytosol | 4.1.1.65 | HMPREF1006_RS08235 | -
G3PATI14: isotetradecanoyl-glycerol-3-phosphate O-acyltransferase | Glycerol 3-phosphate + H+ + fa1coa,Iso-C14:0 CoA Isotetradecanoyl-CoA => 1-isotetradecanoyl-sn-glycerol 3-phosphate (12-methyl-tridecanoyl, iso-C14) + CoA | cytosol | 2.3.1.15 | HMPREF1006_RS08785 and HMPREF1006_RS12495 | -
ACOAAGPATI14: isotetradecanoyl-1-acylglycerol-3-phosphate O-acyltransferase | 1-isotetradecanoyl-sn-glycerol 3-phosphate (12-methyl-tridecanoyl, iso-C14) + fa1coa,Iso-C14:0 CoA Isotetradecanoyl-CoA => CoA + H+ + 1,2-diisotetradecanoyl-sn-glycerol 3-phosphate (12-methyl-tridecanoyl, iso-C14) | cytosol | 2.3.1.51 | HMPREF1006_RS03510 | -
DASYNI14: isotetradecanoyl-phosphatidate cytidylyltransferase | CTP + H+ + 1,2-diisotetradecanoyl-sn-glycerol 3-phosphate (12-methyl-tridecanoyl, iso-C14) => CDP-1,2-diisotetradecanoylglycerol (12-methyl-tridecanoyl, iso-C14) + Diphosphate | cytosol | 2.7.7.41 | HMPREF1006_RS10025 | -
PGSAI14: isotetradecanoyl-CDPdiacylglycerolsn-glycerol-3-phosphate 3-phosphatidyltransferase | CDP-1,2-diisotetradecanoylglycerol (12-methyl-tridecanoyl, iso-C14) + Glycerol 3-phosphate => CMP + H+ + Phosphatidylglycerophosphate (12-methyltridecanoyl, iso-C14) | cytosol | 2.7.8.5 | HMPREF1006_RS12490 | -
PGPPI14: isotetradecanoyl-Phosphatidylglycerophosphate phosphohydrolase | H2O + Phosphatidylglycerophosphate (12-methyltridecanoyl, iso-C14) => Phosphatidylglycerol (12-methyltridecanoyl, iso-C14) + phosphate | cytosol | 3.1.3.27 | HMPREF1006_RS07640 | -
PSSAI14: isotetradecanoyl-CDPdiacylglycerol-serine O-phosphatidyltransferase | CDP-1,2-diisotetradecanoylglycerol (12-methyl-tridecanoyl, iso-C14) + L-serine => CMP + H+ + Phosphatidylserine (12-methyl-tridecanoyl, iso-C14) | cytosol | 2.7.8.8 | HMPREF1006_RS08240 | -
PSDI14: isotetradecanoyl-phosphatidylserine decarboxylase | H+ + Phosphatidylserine (12-methyl-tridecanoyl, iso-C14) => CO2 + Phosphatidylethanolamine (12-methyl-tridecanoyl, iso-C14) | cytosol | 4.1.1.65 | HMPREF1006_RS08235 | -
G3PATI15: isopentadecanoyl-glycerol-3-phosphate O-acyltransferase | Glycerol 3-phosphate + H+ + fa3coa,Iso-C15:0 CoA Isopentadecanoyl-CoA => 1-isopentadecanoyl-sn-glycerol 3-phosphate (13-methyl-tetradecanoyl, iso-C15) + CoA | cytosol | 2.3.1.15 | HMPREF1006_RS08785 and HMPREF1006_RS12495 | -
ACOAAGPATI15: isopentadecanoyl-1-acylglycerol-3-phosphate O-acyltransferase | 1-isopentadecanoyl-sn-glycerol 3-phosphate (13-methyl-tetradecanoyl, iso-C15) + fa3coa,Iso-C15:0 CoA Isopentadecanoyl-CoA => CoA + H+ + 1,2-diisopentadecanoyl-sn-glycerol 3-phosphate (13-methyl-tetradecanoyl, iso-C15) | cytosol | 2.3.1.51 | HMPREF1006_RS03510 | -
DASYNI15: isopentadecanoyl-phosphatidate cytidylyltransferase | CTP + H+ + 1,2-diisopentadecanoyl-sn-glycerol 3-phosphate (13-methyl-tetradecanoyl, iso-C15) => CDP-1,2-diisopentadecanoylglycerol (13-methyl-tetradecanoyl, iso-C15) + Diphosphate | cytosol | 2.7.7.41 | HMPREF1006_RS10025 | -
PGSAI15: isopentadecanoyl-CDPdiacylglycerolsn-glycerol-3-phosphate 3-phosphatidyltransferase | CDP-1,2-diisopentadecanoylglycerol (13-methyl-tetradecanoyl, iso-C15) + Glycerol 3-phosphate => CMP + H+ + Phosphatidylglycerophosphate (13-methyltetradecanoyl, iso-C15) | cytosol | 2.7.8.5 | HMPREF1006_RS12490 | -
PGPPI15: isopentadecanoyl-Phosphatidylglycerophosphate phosphohydrolase | H2O + Phosphatidylglycerophosphate (13-methyltetradecanoyl, iso-C15) => Phosphatidylglycerol (13-methyltetradecanoyl, iso-C15) + phosphate | cytosol | 3.1.3.27 | HMPREF1006_RS07640 | -
PSSAI15: isopentadecanoyl-CDPdiacylglycerol-serine O-phosphatidyltransferase | CDP-1,2-diisopentadecanoylglycerol (13-methyl-tetradecanoyl, iso-C15) + L-serine => CMP + H+ + Phosphatidylserine (13-methyl-tetradecanoyl, iso-C15) | cytosol | 2.7.8.8 | HMPREF1006_RS08240 | -
PSDI15: isopentadecanoyl-phosphatidylserine decarboxylase | H+ + Phosphatidylserine (13-methyl-tetradecanoyl, iso-C15) => CO2 + Phosphatidylethanolamine (13-methyl-tetradecanoyl, iso-C15) | cytosol | 4.1.1.65 | HMPREF1006_RS08235 | -
G3PATI16: isohexadecanoyl-glycerol-3-phosphate O-acyltransferase | Glycerol 3-phosphate + H+ + fa6coa,Iso-C16:0 CoA Isohexadecanoyl-CoA => 1-isohexadecanoyl-sn-glycerol 3-phosphate (14-methyl-pentadecanoyl, iso-C16) + CoA | cytosol | 2.3.1.15 | HMPREF1006_RS12495 and HMPREF1006_RS08785 | -
ACOAAGPATI16: isohexadecanoyl-1-acylglycerol-3-phosphate O-acyltransferase | 1-isohexadecanoyl-sn-glycerol 3-phosphate (14-methyl-pentadecanoyl, iso-C16) + fa6coa,Iso-C16:0 CoA Isohexadecanoyl-CoA => CoA + H+ + 1,2-diisohexadecanoyl-sn-glycerol 3-phosphate (14-methyl-pentadecanoyl, iso-C16) | cytosol | 2.3.1.51 | HMPREF1006_RS03510 | -
DASYNI16: isohexadecanoyl-phosphatidate cytidylyltransferase | CTP + H+ + 1,2-diisohexadecanoyl-sn-glycerol 3-phosphate (14-methyl-pentadecanoyl, iso-C16) => CDP-1,2-diisohexadecanoylglycerol (14-methyl-pentadecanoyl, iso-C16) + Diphosphate | cytosol | 2.7.7.41 | HMPREF1006_RS10025 | -
PGSAI16: isohexadecanoyl-CDPdiacylglycerolsn-glycerol-3-phosphate 3-phosphatidyltransferase | CDP-1,2-diisohexadecanoylglycerol (14-methyl-pentadecanoyl, iso-C16) + Glycerol 3-phosphate => CMP + H+ + Phosphatidylglycerophosphate (14-methylpentadecanoyl, iso-C16) | cytosol | 2.7.8.5 | HMPREF1006_RS12490 | -
PGPPI16: isohexadecanoyl-Phosphatidylglycerophosphate phosphohydrolase | H2O + Phosphatidylglycerophosphate (14-methylpentadecanoyl, iso-C16) => Phosphatidylglycerol (14-methylpentadecanoyl, iso-C16) + phosphate | cytosol | 3.1.3.27 | HMPREF1006_RS07640 | -
PSSAI16: isohexadecanoyl-CDPdiacylglycerol-serine O-phosphatidyltransferase | CDP-1,2-diisohexadecanoylglycerol (14-methyl-pentadecanoyl, iso-C16) + L-serine => CMP + H+ + Phosphatidylserine (14-methyl-pentadecanoyl, iso-C16) | cytosol | 2.7.8.8 | HMPREF1006_RS08240 | -
PSDI16: isohexadecanoyl-phosphatidylserine decarboxylase | H+ + Phosphatidylserine (14-methyl-pentadecanoyl, iso-C16) => CO2 + Phosphatidylethanolamine (14-methyl-pentadecanoyl, iso-C16) | cytosol | 4.1.1.65 | HMPREF1006_RS08235 | -
G3PATI17: isoheptadecanoyl-glycerol-3-phosphate O-acyltransferase | Glycerol 3-phosphate + fa11coa, Iso-C17:0 CoA Isoheptadecanoyl-CoA => 1-isoheptadecanoyl-sn-glycerol 3-phosphate (15-methyl-hexadecanoyl, iso-C17) + CoA | cytosol | 2.3.1.15 | HMPREF1006_RS08785 and HMPREF1006_RS12495 | -
ACOAAGPATI17: isoheptadecanoyl-1-acylglycerol-3-phosphate O-acyltransferase | 1-isoheptadecanoyl-sn-glycerol 3-phosphate (15-methyl-hexadecanoyl, iso-C17) + fa11coa, Iso-C17:0 CoA Isoheptadecanoyl-CoA => CoA + 1,2-diisoheptadecanoyl-sn-glycerol 3-phosphate (15-methyl-hexadecanoyl, iso-C17) | cytosol | 2.3.1.51 | HMPREF1006_RS03510 | -
DASYNI17: isoheptadecanoyl-phosphatidate cytidylyltransferase | CTP + H+ + 1,2-diisoheptadecanoyl-sn-glycerol 3-phosphate (15-methyl-hexadecanoyl, iso-C17) => CDP-1,2-diisoheptadecanoylglycerol (15-methyl-hexadecanoyl, iso-C17) + Diphosphate | cytosol | 2.7.7.41 | HMPREF1006_RS10025 | -
PGSAI17: isoheptadecanoyl-CDPdiacylglycerolsn-glycerol-3-phosphate 3-phosphatidyltransferase | CDP-1,2-diisoheptadecanoylglycerol (15-methyl-hexadecanoyl, iso-C17) + Glycerol 3-phosphate => CMP + H+ + Phosphatidylglycerophosphate (15-methyl-hexadecanoyl, iso-C17) | cytosol | 2.7.8.5 | HMPREF1006_RS12490 | -
PGPPI17: isoheptadecanoyl-Phosphatidylglycerophosphate phosphohydrolase | H2O + Phosphatidylglycerophosphate (15-methyl-hexadecanoyl, iso-C17) => Phosphatidylglycerol (15-methyl-hexadecanoyl, iso-C17) + phosphate | cytosol | 3.1.3.27 | HMPREF1006_RS07640 | -
PSSAI17: isoheptadecanoyl-CDPdiacylglycerol-serine O-phosphatidyltransferase | CDP-1,2-diisoheptadecanoylglycerol (15-methyl-hexadecanoyl, iso-C17) + L-serine => CMP + H+ + Phosphatidylserine (15-methyl-hexadecanoyl, iso-C17) | cytosol | 2.7.8.8 | HMPREF1006_RS08240 | -
PSDI17: isoheptadecanoyl-phosphatidylserine decarboxylase | H+ + Phosphatidylserine (15-methyl-hexadecanoyl, iso-C17) => CO2 + Phosphatidylethanolamine (15-methyl-hexadecanoyl, iso-C17) | cytosol | 4.1.1.65 | HMPREF1006_RS08235 | -
G3PD2: glycerol-3-phosphate dehydrogenase (NADP) | Glycerol 3-phosphate + NADP+ => Dihydroxyacetone phosphate + H+ + NADPH | cytosol | 1.1.1.94 | HMPREF1006_RS08280 | -
PSSA140: Phosphatidylserine syntase (n-C14:0) | CDP-1,2-ditetradecanoylglycerol + L-serine => CMP + H+ + phosphatidylserine (ditetradecanoyl, n-C14:0) | cytosol | 2.7.8.8 | HMPREF1006_RS08240 | -
PSD140: Phosphatidylserine decarboxylase (n-C14:0) | H+ + phosphatidylserine (ditetradecanoyl, n-C14:0) => CO2 + phosphatidylethanolamine (ditetradecanoyl, n-C14:0) | cytosol | 4.1.1.65 | HMPREF1006_RS08235 | -